Pathway: Lysine biosynthesis - Hominenteromicrobium mulieris
KEGG pathway hmb00300
Organism: Hominenteromicrobium mulieris (Prokaryotes > Bacteria > Clostridia > Hominenteromicrobium)
Genes are placed on KEGG's reference pathway by orthology. The organism may not use every step.
Only part of this genome's gene assignments is listed here.
Class: Metabolism > Amino acid metabolism

[Lysine biosynthesis, DAP aminotransferase pathway, aspartate => lysine (module M00527, complete in this genome)]
(1) L-Aspartate => 4-Phospho-L-aspartate. Reaction R00480.
(2) 4-Phospho-L-aspartate => L-Aspartate 4-semialdehyde. L-Aspartate 4-semialdehyde + Orthophosphate + NADP+ <=> 4-Phospho-L-aspartate + NADPH + H+ (R02291, EC 1.2.1.11). Catalysed by aspartate-semialdehyde dehydrogenase: asd (ACI0CA_07400).
(3) L-Aspartate 4-semialdehyde => (2S,4S)-4-Hydroxy-2,3,4,5-tetrahydrodipicolinate. L-Aspartate 4-semialdehyde + Pyruvate <=> (2S,4S)-4-Hydroxy-2,3,4,5-tetrahydrodipicolinate + H2O (R10147, EC 4.3.3.7). Catalysed by 4-hydroxy-tetrahydrodipicolinate synthase: dapA (ACI0CA_07395).
(4) (2S,4S)-4-Hydroxy-2,3,4,5-tetrahydrodipicolinate => 2,3,4,5-Tetrahydrodipicolinate. 2,3,4,5-Tetrahydrodipicolinate + NAD+ + H2O <=> (2S,4S)-4-Hydroxy-2,3,4,5-tetrahydrodipicolinate + NADH + H+ (R04198, EC 1.17.1.8). Catalysed by 4-hydroxy-tetrahydrodipicolinate reductase: dapB (ACI0CA_07390). Alternatively: 2,3,4,5-Tetrahydrodipicolinate + NADP+ + H2O <=> (2S,4S)-4-Hydroxy-2,3,4,5-tetrahydrodipicolinate + NADPH + H+ (R04199, EC 1.17.1.8). Catalysed by 4-hydroxy-tetrahydrodipicolinate reductase: dapB.
(5) 2,3,4,5-Tetrahydrodipicolinate <=> LL-2,6-Diaminoheptanedioate. LL-2,6-Diaminoheptanedioate + 2-Oxoglutarate <=> 2,3,4,5-Tetrahydrodipicolinate + L-Glutamate + H2O (R07613, EC 2.6.1.83). Catalysed by LL-diaminopimelate aminotransferase: ACI0CA_06470.
(6) LL-2,6-Diaminoheptanedioate <=> meso-2,6-Diaminoheptanedioate (R02735, EC 5.1.1.7). Catalysed by diaminopimelate epimerase: dapF (ACI0CA_06460).
(7) meso-2,6-Diaminoheptanedioate => L-Lysine. meso-2,6-Diaminoheptanedioate <=> L-Lysine + CO2 (R00451, EC 4.1.1.20). Catalysed by diaminopimelate decarboxylase: lysA (ACI0CA_10975).

[Further reactions]
- UDP-N-acetylmuramoyl-L-alanyl-gamma-D-glutamyl-meso-2,6-diaminopimelate => UDP-N-acetylmuramoyl-L-alanyl-D-glutamyl-6-carboxy-L-lysyl-D-alanyl-D-alanine. ATP + UDP-N-acetylmuramoyl-L-alanyl-gamma-D-glutamyl-meso-2,6-diaminopimelate + D-Alanyl-D-alanine <=> ADP + Orthophosphate + UDP-N-acetylmuramoyl-L-alanyl-D-glutamyl-6-carboxy-L-lysyl-D-alanyl-D-alanine (R04617, EC 6.3.2.10). Catalysed by UDP-N-acetylmuramoyl-tripeptide--D-alanyl-D-alanine ligase: murF (ACI0CA_05225).

[Modules complete in this genome]
- Lysine biosynthesis, DAP dehydrogenase pathway, aspartate => lysine (M00526)
- Lysine biosynthesis, DAP aminotransferase pathway, aspartate => lysine (M00527)
